Path2Models BMID000000140447: Steroid degradation
Organism: Photorhabdus asymbiotica subsp. asymbiotica (strain ATCC 43949 / 3105-77)
7 reactions.
The model assigns no subsystems; reactions are grouped by the KEGG pathway of their KEGG reaction, so a group may be only a fragment of its pathway. Arrows are two-way because the pipeline did not curate directions.

1. cholest-4-en-3-one,NADH:oxygen oxidoreductase (26-hydroxylating), EC 1.14.13.141
   H2O + 3-oxocholest-4-en-26-ol + NAD(+) <=> H(+) + NADH(2-) + dioxygen + cholest-4-en-3-one  (intracellular)

2. androsta-1,4-diene-3,17-dione,NADH:oxygen oxidoreductase (9alpha-hydroxylating), EC 1.14.13.142
   H2O + 9alpha-hydroxyandrosta-1,4-diene-3,17-dione + NAD(+) <=> H(+) + NADH(2-) + androsta-1,4-diene-3,17-dione + dioxygen  (intracellular)

3. androstenedione:acceptor Delta1-oxidoreductase, EC 1.3.99.4
   androstenedione + an oxidized electron acceptor <=> AH2 + androsta-1,4-diene-3,17-dione  (intracellular)

4. 3,4-Dihydroxy-9,10-secoandrosta-1,3,5(10)-triene-9,17-dione:oxygen 4,5-oxidoreductase (decyclizing), EC 1.13.11.25
   H(+) + 3-Hydroxy-5,9,17-trioxo-4,5:9,10-disecoandrosta-1(10),2-dien-4-oate <=> 3,4-dihydroxy-9,10-secoandrosta-1,3,5(10)-triene-9,17-dione + dioxygen  (intracellular)

5. 3-hydroxy-9,10-secoandrosta-1,3,5(10)-triene-9,17-dione,FMNH2:oxygen oxidoreductase, EC 1.14.14.12
   H(+) + H2O + 3,4-dihydroxy-9,10-secoandrosta-1,3,5(10)-triene-9,17-dione + flavin mononucleotide <=> FMNH2 + dioxygen + 3-hydroxy-9,10-secoandrosta-1,3,5(10)-triene-9,17-dione  (intracellular)

6. R09885
   3-hydroxy-9,10-secoandrosta-1,3,5(10)-triene-9,17-dione <=> 9alpha-hydroxyandrosta-1,4-diene-3,17-dione  (intracellular)

7. 4,5:9,10-diseco-3-hydroxy-5,9,17-trioxoandrosta-1(10),2-diene-4-oate hydrolase ( (2Z,4Z)-2-hydroxyhexa-2,4-dienoate-forming), EC 3.7.1.17
   H2O + 3-Hydroxy-5,9,17-trioxo-4,5:9,10-disecoandrosta-1(10),2-dien-4-oate <=> H(+) + 2-Hydroxy-cis-hex-2,4-dienoate + 9,17-dioxo-1,2,3,4,10,19-hexanorandrostan-5-oate  (intracellular)